Organism: Nothobranchius furzeri. Proteins placed by automatic annotation (unreviewed entries).

Sub-pathway: AMP from adenine
Step 1 of 1: adenine phosphoribosyltransferase (EC 2.4.2.7). Genes: APRT (A0A1A8A3B8)
  AMP + diphosphate = 5-phospho-alpha-D-ribose 1-diphosphate + adenine [RHEA:16609]

Sub-pathway: AMP from adenosine
Step 1 of 1: adenosine kinase (EC 2.7.1.20). Genes: ADK (A0A1A7ZQV4), ENSNFUG00015020839.1 (A0A8C6PGU1)
  adenosine + ATP = AMP + ADP + H(+) [RHEA:20824]

Pathway: AMP biosynthesis via salvage pathway (purine metabolism) in Nothobranchius furzeri.
